A KEGG organism pathway
Organism: Microbulbifer sp. THAF38 (Prokaryotes > Bacteria > other Gammaproteobacteria > Microbulbifer)
The steps and any description are KEGG's general ones. This genome's genes are matched to them by orthology.

Genes
* FIU95_03530: Aspartate racemase [K01779; EC 5.1.1.13]

The pathway described above: Nonribosomal peptide structures - Microbulbifer sp. THAF38
KEGG pathway mict01054
Class: Metabolism > Metabolism of terpenoids and polyketides
